Gut microbiome atlas model msp_1801: Citrate cycle (TCA cycle)
Organism: Haemophilus parahaemolyticus (metagenomic species pangenome msp_1801)
4 reactions.
The model file names no subsystems; reactions are grouped by the subsystem or pathway that their identifiers have in BiGG, VMH, KEGG or MetaCyc, so a group may be only a fragment of its pathway.

1. (S)-malate:NAD+ oxidoreductase (rxn00248), EC 1.1.1.37
   NAD + L-Malate <=> NADH + Oxaloacetate + H+  (cytosol)

2. Succinate:ubiquinone oxidoreductase (rxn06109), EC 1.3.5.1
   Succinate + Q <=> Fumarate + QH2  (cytosol)

3. 2-Oxoglutarate:Thiamin diphosphate 2-oxidoreductase(decarboxylating (rxn00441), EC 1.2.4.2
   2-Oxoglutarate + TPP + H+ => CO2 + 3-Carboxy-1-hydroxypropyl-ThPP  (cytosol)

4. 3-Carboxy-1-hydroxypropyl-ThPP:lipoamde (rxn02376), EC 1.2.4.2
   Lipoamide + 3-Carboxy-1-hydroxypropyl-ThPP => TPP + S-Succinyldihydrolipoamide  (cytosol)